# nuclear factor kappa B signaling pathway

Organism: Heterocephalus glaber
Source: Rat Genome Database Pathway Ontology annotations
Evidence codes: ISO sequence orthology

NF-kB signaling plays an essential role in the mammalian immune system. The classical/canonical pathway, downstream but not exclusively of tumor necrosis factor/receptor 1 signaling, is regarded as a paradigm of NF-kB signaling. The classical and the non-classical pathway downstream of a subset of Tnf receptor superfamily, share similar sets of core components, albeit in distinct ways. Collectively they regulate the expression of a vast array of genes.

Genes annotated directly (25):
- Btrc (beta-transducin repeat containing E3 ubiquitin protein ligase): ISO PMID:21135871
- Chuk (component of inhibitor of nuclear factor kappa B kinase complex): ISO from PID; ISO PMID:18267068
- Cul1 (cullin 1): ISO PMID:21135871
- Cyld (CYLD lysine 63 deubiquitinase): ISO from PID; ISO PMID:21119682
- Ikbkb (inhibitor of nuclear factor kappa B kinase subunit beta): ISO from PID; ISO PMID:18267068
- Ikbkg (inhibitor of nuclear factor kappa B kinase regulatory subunit gamma): ISO from PID; ISO PMID:18267068
- Irf1 (interferon regulatory factor 1): ISO PMID:15141302
- Map3k14 (mitogen-activated protein kinase kinase kinase 14): ISO from PID; ISO PMID:18267068
- Map3k7 (mitogen-activated protein kinase kinase kinase 7): ISO PMID:21135871
- Nfkb1 (nuclear factor kappa B subunit 1): ISO from PID; ISO PMID:18267068; ISO PMID:23975431
- Nfkb2 (nuclear factor kappa B subunit 2): ISO from PID; ISO PMID:18267068
- Nfkbia (NFKB inhibitor alpha): ISO from PID; ISO PMID:18267068
- Nfkbib (NFKB inhibitor beta): ISO PMID:18267068
- Nfkbie (NFKB inhibitor epsilon): ISO PMID:18267068
- Rbck1 (RANBP2-type and C3HC4-type zinc finger containing 1): ISO PMID:23085193
- Rbx1 (ring-box 1): ISO PMID:21135871
- Rel (REL proto-oncogene, NF-kB subunit): ISO from PID; ISO PMID:18267068
- Rela (RELA proto-oncogene, NF-kB subunit): ISO from PID; ISO PMID:18267068
- Relb (RELB proto-oncogene, NF-kB subunit): ISO from PID; ISO PMID:18267068
- Rnf31 (ring finger protein 31): ISO PMID:23085193
- Sharpin (SHANK associated RH domain interactor): ISO PMID:23085193
- Skp1 (S-phase kinase associated protein 1): ISO PMID:21135871
- Tab1 (TGF-beta activated kinase 1 (MAP3K7) binding protein 1): ISO PMID:21135871
- Tab2 (TGF-beta activated kinase 1 (MAP3K7) binding protein 2): ISO PMID:21135871
- Tab3 (TGF-beta activated kinase 1 (MAP3K7) binding protein 3): ISO PMID:21135871

Genes annotated directly: ISO from PID (26):
Arrb2 Atm Bcl10 Bcl3 Birc2 Csnk2a1 Csnk2a2 Csnk2b Erc1 Lck Malt1 Mapk14 Nod2 Pik3ca Pik3r1 Prkca Ran Ripk2 Src Sspo Syk Tnf Tnfrsf1a Traf6 Ube2d3
Xpo1

Identifier: PW:0000499
Parent terms: is a transcription factor mediated signaling pathway; is a signaling pathway pertinent to immunity; is a transcription pathway via transcription factor mediated signaling
